Pathway: Nicotinate and nicotinamide metabolism - Cellulosimicrobium sp. TH-20
KEGG pathway cet00760
Organism: Cellulosimicrobium sp. TH-20 (Prokaryotes > Bacteria > Actinomycetota > Cellulosimicrobium)
Projected from a reference pathway through KEGG orthologs, so not all of it need apply to this organism.
Class: Metabolism > Metabolism of cofactors and vitamins

NAD biosynthesis, aspartate => quinolinate => NAD (module M00115, complete in this genome):
1) L-Aspartate => Iminoaspartate. L-Aspartate + Oxygen <=> Iminoaspartate + Hydrogen peroxide (R00481, EC 1.4.3.16). Catalysed by L-aspartate oxidase: B8281_07285.
2) Iminoaspartate => Quinolinate. Quinolinate + 2 H2O + Orthophosphate <=> Iminoaspartate + Glycerone phosphate (R04292, EC 2.5.1.72). Catalysed by quinolinate synthase: B8281_11315.
3) Quinolinate => Nicotinate D-ribonucleotide. Nicotinate D-ribonucleotide + Diphosphate + CO2 <=> Quinolinate + 5-Phospho-alpha-D-ribose 1-diphosphate (R03348, EC 2.4.2.19). Catalysed by nicotinate-nucleotide pyrophosphorylase (carboxylating): B8281_07290.
4) Nicotinate D-ribonucleotide <=> Deamino-NAD+. ATP + Nicotinate D-ribonucleotide <=> Diphosphate + Deamino-NAD+ (R03005, EC 2.7.7.18). Catalysed by nicotinate-nucleotide adenylyltransferase: B8281_10415.
5) Deamino-NAD+ => NAD+. ATP + Deamino-NAD+ + L-Glutamine + H2O <=> AMP + Diphosphate + NAD+ + L-Glutamate (R00257, EC 6.3.5.1). Catalysed by NAD+ synthase (glutamine-hydrolysing): B8281_11140.

Further reactions:
* Succinate semialdehyde => Succinate. Succinate semialdehyde + NAD+ + H2O <=> Succinate + NADH + H+ (R00713, EC 1.2.1.16). Catalysed by succinate-semialdehyde dehydrogenase / glutarate-semialdehyde dehydrogenase: gabD2 (B8281_17365), B8281_14810.
* Succinate semialdehyde => Succinate. Succinate semialdehyde + NADP+ + H2O <=> Succinate + NADPH + H+ (R00714, EC 1.2.1.16, 1.2.1.79). Catalysed by succinate-semialdehyde dehydrogenase / glutarate-semialdehyde dehydrogenase: gabD2, B8281_14810.
* Nicotinate D-ribonucleotide <=> Nicotinate. Nicotinate D-ribonucleotide + Diphosphate + ADP + Orthophosphate <=> Nicotinate + 5-Phospho-alpha-D-ribose 1-diphosphate + ATP + H2O + H+ (R01724, EC 6.3.4.21). Catalysed by nicotinate phosphoribosyltransferase: B8281_15745.
* Nicotinate D-ribonucleotide => Nicotinate D-ribonucleoside. Nicotinate D-ribonucleotide + H2O <=> Nicotinate D-ribonucleoside + Orthophosphate (R03346, EC 3.1.3.5). Catalysed by 5'-nucleotidase: B8281_10370, B8281_00680; 5'-nucleotidase: B8281_01145; 5'/3'-nucleotidase: B8281_00535.
* Nicotinate D-ribonucleoside <=> Nicotinate. Nicotinate D-ribonucleoside + Orthophosphate <=> Nicotinate + alpha-D-Ribose 1-phosphate + H+ (R02295, EC 2.4.2.1). Catalysed by purine-nucleoside phosphorylase: B8281_16160.
* Deamino-NAD+ => Nicotinate D-ribonucleotide. Deamino-NAD+ + H2O <=> AMP + Nicotinate D-ribonucleotide (R03004, EC 3.6.1.22). Catalysed by NAD+ diphosphatase: B8281_16925.
* Nicotinamide => Nicotinate. Nicotinamide + H2O <=> Nicotinate + Ammonia (R01268, EC 3.5.1.19). Catalysed by nicotinamidase/pyrazinamidase: B8281_07940.
* NAD+ => Nicotinamide D-ribonucleotide. NAD+ + H2O <=> AMP + Nicotinamide D-ribonucleotide (R00103, EC 3.6.1.22). Catalysed by NAD+ diphosphatase: B8281_16925.
* Nicotinamide D-ribonucleotide <=> NAD+. ATP + Nicotinamide D-ribonucleotide <=> Diphosphate + NAD+ (R00137, EC 2.7.7.18). Catalysed by nicotinate-nucleotide adenylyltransferase: B8281_10415.
* NAD+ => NADP+. ATP + NAD+ <=> ADP + NADP+ (R00104, EC 2.7.1.23). Catalysed by NAD+ kinase: B8281_14160.
* NAD+ <=> NADP+. NADPH + NAD+ + H+ <=> NADP+ + NADH + H+ (R13176, EC 7.1.1.1). Catalysed by proton-translocating NAD(P)+ transhydrogenase subunit alpha: B8281_02340; proton-translocating NAD(P)+ transhydrogenase subunit beta: B8281_02345.
* Nicotinamide D-ribonucleotide => Nicotinate D-ribonucleotide. Nicotinamide D-ribonucleotide + H2O <=> Nicotinate D-ribonucleotide + Ammonia (R02322, EC 3.5.1.42). Catalysed by nicotinamide-nucleotide amidase: B8281_14760.
* Nicotinamide D-ribonucleotide => Nicotinamide-beta-riboside. Nicotinamide D-ribonucleotide + H2O <=> Nicotinamide-beta-riboside + Orthophosphate (R02323, EC 3.1.3.5). Catalysed by 5'-nucleotidase: B8281_10370, B8281_00680; 5'-nucleotidase: B8281_01145; 5'/3'-nucleotidase: B8281_00535.
* Nicotinamide-beta-riboside <=> Nicotinamide. Nicotinamide-beta-riboside + Orthophosphate <=> Nicotinamide + alpha-D-Ribose 1-phosphate (R02294, EC 2.4.2.1). Catalysed by purine-nucleoside phosphorylase: B8281_16160.

Modules complete in this genome:
* NAD biosynthesis, aspartate => quinolinate => NAD (M00115)
